One subsystem of AGORA2 Klebsiella oxytoca ICU1 2b, a genome-scale metabolic model of Klebsiella oxytoca ICU1 2b, version 2.01: 27 reactions and 49 genes.
Reactions are grouped by the subsystem they have in other AGORA2 strains.

- Aminoacetaldehyde + Water + Nicotinamide adenine dinucleotide ⇌ Glycine + 2 proton + Nicotinamide adenine dinucleotide - reduced in the cytoplasm. aldehyde dehydrogenase (aminoacetaldehyde, nad[c]) (EC 1.2.1.3), encoded by Klebsiella_oxytoca_ICU1_2b__.RAST.CDS.4177 or Klebsiella_oxytoca_ICU1_2b__.RAST.CDS.4620.
- (R)-Acetoin + Nicotinamide adenine dinucleotide → Diacetyl + proton + Nicotinamide adenine dinucleotide - reduced in the cytoplasm. acetoin dehydrogenase (EC 1.1.1.5), encoded by Klebsiella_oxytoca_ICU1_2b__.RAST.CDS.2503.
- Carbon dioxide + Nicotinamide adenine dinucleotide - reduced + Succinyl-CoA → 2-Oxoglutarate + Coenzyme A + Nicotinamide adenine dinucleotide in the cytoplasm. 2-Oxogluterate synthase (EC 1.2.4.2, 1.8.1.4, 2.3.1.61), encoded by Klebsiella_oxytoca_ICU1_2b__.RAST.CDS.1571 or Klebsiella_oxytoca_ICU1_2b__.RAST.CDS.1572.
- D-Glyceraldehyde + proton + Nicotinamide adenine dinucleotide - reduced ⇌ Glycerol + Nicotinamide adenine dinucleotide in the cytoplasm. alcohol dehydrogenase (glycerol) (EC 1.1.1.1), encoded by Klebsiella_oxytoca_ICU1_2b__.RAST.CDS.5355 or Klebsiella_oxytoca_ICU1_2b__.RAST.CDS.4085 or Klebsiella_oxytoca_ICU1_2b__.RAST.CDS.5179 or Klebsiella_oxytoca_ICU1_2b__.RAST.CDS.3194 or Klebsiella_oxytoca_ICU1_2b__.RAST.CDS.2257 or Klebsiella_oxytoca_ICU1_2b__.RAST.CDS.4083 or Klebsiella_oxytoca_ICU1_2b__.RAST.CDS.5432 or Klebsiella_oxytoca_ICU1_2b__.RAST.CDS.248 or Klebsiella_oxytoca_ICU1_2b__.RAST.CDS.2616 or Klebsiella_oxytoca_ICU1_2b__.RAST.CDS.3257.
- Water + (S)-lactaldehyde + Nicotinamide adenine dinucleotide → 2 proton + L-lactate + Nicotinamide adenine dinucleotide - reduced in the cytoplasm. Lactaldehyde Dehydrogenase (EC 1.2.1.22), encoded by Klebsiella_oxytoca_ICU1_2b__.RAST.CDS.5551 or Klebsiella_oxytoca_ICU1_2b__.RAST.CDS.127.
- 2 Ferricytochrome c + L-lactate → 2 Ferrocytochrome C + 2 proton + Pyruvate in the cytoplasm. L-Lactate dehydrogenase, irreversible, encoded by Klebsiella_oxytoca_ICU1_2b__.RAST.CDS.5280 or Klebsiella_oxytoca_ICU1_2b__.RAST.CDS.2253.
- D-lactate + Nicotinamide adenine dinucleotide ⇌ proton + Nicotinamide adenine dinucleotide - reduced + Pyruvate in the cytoplasm. D-Lactate Dehydrogenase (EC 1.1.1.28), encoded by Klebsiella_oxytoca_ICU1_2b__.RAST.CDS.66 or Klebsiella_oxytoca_ICU1_2b__.RAST.CDS.3125.
- Coenzyme A + Pyruvate → Acetyl-CoA + Formate in the cytoplasm. pyruvate formate lyase (EC 2.3.1.54), encoded by Klebsiella_oxytoca_ICU1_2b__.RAST.CDS.1807 or Klebsiella_oxytoca_ICU1_2b__.RAST.CDS.1965 or Klebsiella_oxytoca_ICU1_2b__.RAST.CDS.3325 or Klebsiella_oxytoca_ICU1_2b__.RAST.CDS.2953 or Klebsiella_oxytoca_ICU1_2b__.RAST.CDS.1714 or Klebsiella_oxytoca_ICU1_2b__.RAST.CDS.1964 or Klebsiella_oxytoca_ICU1_2b__.RAST.CDS.1715 or Klebsiella_oxytoca_ICU1_2b__.RAST.CDS.1806 or Klebsiella_oxytoca_ICU1_2b__.RAST.CDS.3324.
- Acetaldehyde + Coenzyme A + Nicotinamide adenine dinucleotide ⇌ Acetyl-CoA + proton + Nicotinamide adenine dinucleotide - reduced in the cytoplasm. acetaldehyde dehydrogenase (acetylating) (EC 1.2.1.10), encoded by Klebsiella_oxytoca_ICU1_2b__.RAST.CDS.709 or Klebsiella_oxytoca_ICU1_2b__.RAST.CDS.4083 or Klebsiella_oxytoca_ICU1_2b__.RAST.CDS.3328 or Klebsiella_oxytoca_ICU1_2b__.RAST.CDS.4085 or Klebsiella_oxytoca_ICU1_2b__.RAST.CDS.3194 or Klebsiella_oxytoca_ICU1_2b__.RAST.CDS.2616.
- Acetyl-CoA + Carboxybiotin-carboxyl-carrier protein → Holocarboxylase (biotin covalent bound to Lys residue of apoC) + Malonyl-CoA in the cytoplasm. Acetyl-CoA:carbon-dioxide ligase (ADP-forming) (EC 6.4.1.2), encoded by Klebsiella_oxytoca_ICU1_2b__.RAST.CDS.3751 and Klebsiella_oxytoca_ICU1_2b__.RAST.CDS.630.
- Acetyl-CoA + Carbon dioxide + Reduced ferredoxin ⇌ Coenzyme A + Oxidized ferredoxin + proton + Pyruvate in the cytoplasm. Pyruvate-flavodoxin oxidoreductase (EC 1.2.7.-) (EC 1.2.7.1), encoded by Klebsiella_oxytoca_ICU1_2b__.RAST.CDS.55.
- Water + Pyruvate + Ubiquinone-8 → Acetate + Carbon dioxide + Ubiquinol-8 in the cytoplasm. pyruvate oxidase (EC 1.2.2.2), encoded by Klebsiella_oxytoca_ICU1_2b__.RAST.CDS.1765.
- Acetate + ATP ⇌ Acetyl phosphate + ADP in the cytoplasm. acetate kinase (EC 2.7.2.1), encoded by Klebsiella_oxytoca_ICU1_2b__.RAST.CDS.598.
- Acetyl phosphate + Water → Acetate + proton + hydrogenphosphate in the cytoplasm. acylphosphatase (2) (EC 3.6.1.7), encoded by Klebsiella_oxytoca_ICU1_2b__.RAST.CDS.1874.
- Acetyl-CoA + hydrogenphosphate ⇌ Acetyl phosphate + Coenzyme A in the cytoplasm. phosphotransacetylase (EC 2.3.1.8), encoded by Klebsiella_oxytoca_ICU1_2b__.RAST.CDS.599.
- proton + Pyruvate → Acetaldehyde + Carbon dioxide in the cytoplasm. pyruvate decarboxylase (EC 4.1.1.1), encoded by Klebsiella_oxytoca_ICU1_2b__.RAST.CDS.661.
- Formate + proton → Carbon dioxide + Hydrogen in the cytoplasm. Formate-hydrogen lyase (EC 1.2.1.2, 1.12.1.2), no gene assigned.
- L-lactate + Ubiquinone-8 → Pyruvate + Ubiquinol-8 in the cytoplasm. L-Lactate dehydrogenase (ubiquinone) (EC 1.1.2.3), encoded by Klebsiella_oxytoca_ICU1_2b__.RAST.CDS.5280 or Klebsiella_oxytoca_ICU1_2b__.RAST.CDS.2253.
- L-lactate + Menaquinone 8 → Menaquinol 8 + Pyruvate in the cytoplasm. L-Lactate dehydrogenase (menaquinone) (EC 1.1.2.3), encoded by Klebsiella_oxytoca_ICU1_2b__.RAST.CDS.5280 or Klebsiella_oxytoca_ICU1_2b__.RAST.CDS.2253.
- L-malate + Nicotinamide adenine dinucleotide phosphate → Carbon dioxide + Nicotinamide adenine dinucleotide phosphate - reduced + Pyruvate in the cytoplasm. Malic Enzyme (NADP) (EC 1.1.1.40), encoded by Klebsiella_oxytoca_ICU1_2b__.RAST.CDS.717.
- proton + Oxaloacetate + hydrogenphosphate ⇌ Carbon dioxide + Water + Phosphoenolpyruvate in the cytoplasm. phosphoenolpyruvate carboxylase, reversible (EC 4.1.1.31), encoded by Klebsiella_oxytoca_ICU1_2b__.RAST.CDS.5596.
- glycerone + Phosphoenolpyruvate → Dihydroxyacetone phosphate + Pyruvate in the cytoplasm. Dihydroxyacetone phosphotransferase (EC 2.7.1.121), encoded by Klebsiella_oxytoca_ICU1_2b__.RAST.CDS.4772 or Klebsiella_oxytoca_ICU1_2b__.RAST.CDS.4772 or Klebsiella_oxytoca_ICU1_2b__.RAST.CDS.4772 or Klebsiella_oxytoca_ICU1_2b__.RAST.CDS.4771 or Klebsiella_oxytoca_ICU1_2b__.RAST.CDS.4772 or Klebsiella_oxytoca_ICU1_2b__.RAST.CDS.4770.
- Dihydroxyacetone phosphate → methylglyoxal + hydrogenphosphate in the cytoplasm. Methylglyoxal Synthase (EC 4.2.3.3), encoded by Klebsiella_oxytoca_ICU1_2b__.RAST.CDS.1858.
- Reduced glutathione + methylglyoxal → (R)-S-lactoylglutathionate(1-) in the cytoplasm. Lactoylglutathione Lyase (EC 4.4.1.5), encoded by Klebsiella_oxytoca_ICU1_2b__.RAST.CDS.2441 or Klebsiella_oxytoca_ICU1_2b__.RAST.CDS.4674.
- Water + (R)-S-lactoylglutathionate(1-) → Reduced glutathione + proton + D-lactate in the cytoplasm. Hydroxyacylglutathione Hydrolase (EC 3.1.2.6), encoded by Klebsiella_oxytoca_ICU1_2b__.RAST.CDS.846.
- 2 Ferricytochrome c + D-lactate → 2 Ferrocytochrome C + 2 proton + Pyruvate in the cytoplasm. D-Lactate dehydrogenase irreversible (EC 1.1.2.4, 1.1.2.5), encoded by Klebsiella_oxytoca_ICU1_2b__.RAST.CDS.66 or Klebsiella_oxytoca_ICU1_2b__.RAST.CDS.3125.
- D-lactate + Ubiquinone-8 → Pyruvate + Ubiquinol-8 in the cytoplasm. D-lactate dehydrogenase (EC 1.1.2.4), encoded by Klebsiella_oxytoca_ICU1_2b__.RAST.CDS.66 or Klebsiella_oxytoca_ICU1_2b__.RAST.CDS.3125.

Subsystem: Pyruvate metabolism